AMP biosynthesis via salvage pathway in Youngiibacter fragilis 232.1

Class: Purine metabolism. Proteins placed by automatic annotation (unreviewed entries).

Sub-pathway: AMP from ADP
Step 1 of 1: adenylate kinase (EC 2.7.4.3). Genes: adk (T472_0208465, V7I797)
  AMP + ATP = 2 ADP [RHEA:12973]

Sub-pathway: AMP from adenine
Step 1 of 1: adenine phosphoribosyltransferase (EC 2.4.2.7). Genes: apt (T472_0212180, V7I5N8)
  AMP + diphosphate = 5-phospho-alpha-D-ribose 1-diphosphate + adenine [RHEA:16609]
